Phosphatidylethanolamine biosynthesis in Vidua chalybeata

Class: Phospholipid metabolism. Proteins placed by automatic annotation (unreviewed entries).

Other members. Genes: Pisd (VIDCHA_R00522, A0A851K672), Pcyt2 (VIDCHA_R10933, A0A851KFZ7)
